Folate metabolism in Staphylococcus equorum subsp equorum Mu2
Subsystem of AGORA2 Staphylococcus equorum subsp equorum Mu2, a genome-scale metabolic model of Staphylococcus equorum subsp equorum Mu2, version 2.01. It holds 32 reactions and 29 genes.

1. 4-amino-4-deoxychorismate synthase (ADCS), EC 2.6.1.85
   chorismate + L-glutamine -> 4-amino-4-deoxychorismate + L-glutamate  (cytosol)
   Genes: 1159488.5.1544_21.peg or 1159488.5.1545_22.peg
   MetaNetX MNXR30623

2. 4-aminobenzoate synthase (ADCL), EC 4.1.3.38
   4-amino-4-deoxychorismate -> 4-Aminobenzoate + H+ + Pyruvate  (cytosol)
   Genes: 1159488.5.1546.peg
   MetaNetX MNXR467

3. dihydropteroate synthase (DHPS), EC 2.5.1.15
   2-Amino-4-hydroxy-6-hydroxymethyl-7,8-dihydropteridine + 4-Aminobenzoate -> Dihydropteroate + H2O  (cytosol)
   Genes: g.24945.CDS.2377
   MetaNetX MNXR1587

4. dihydrofolate synthase (DHFS), EC 6.3.2.12
   ATP + Dihydropteroate + L-glutamate -> ADP + 7,8-Dihydrofolate + H+ + phosphate  (cytosol)
   Genes: 1159488.5.2569_11_19.peg
   MetaNetX MNXR32670

5. dihydrofolate reductase (DHFOR2), EC 1.5.1.3
   7,8-Dihydrofolate + NADP+ <-> Folate + NADPH  (cytosol)
   Genes: g.24945.CDS.2489 or g.24945.CDS.2751
   MetaNetX MNXR2269

6. Dihydrofolate Reductase (DHFR), EC 1.5.1.3
   7,8-Dihydrofolate + H+ + NADPH <-> NADP+ + 5,6,7,8-Tetrahydrofolate  (cytosol)
   Genes: 1159488.5.2324_12.peg or 1159488.5.2358_12.peg
   Rhea 15012; KEGG R00939; MetaNetX MNXR97401

7. Folylpolyglutamate Synthetase (FPGS), EC 6.3.2.17
   ATP + 4 L-glutamate + 5,6,7,8-Tetrahydrofolate -> pentaglutamyl folate (THF) + ADP + 3 H2O + H+ + phosphate  (cytosol)
   Genes: 1159488.5.peg.2569

8. TetrahydrofolateL-glutamate gamma-ligase (ADP-forming) (FPGS_tm), EC 6.3.2.17
   ATP + L-glutamate + 5,6,7,8-Tetrahydrofolate -> ADP + H+ + phosphate + Tetrahydrofolyl-[Glu](2)  (cytosol)
   Genes: 1159488.5.2569_11_19.peg
   MetaNetX MNXR82872

9. Formate-Tetrahydrofolate Ligase (FTHFL), EC 6.3.2.17
   ATP + Formate + 5,6,7,8-Tetrahydrofolate -> 10-Formyltetrahydrofolate + ADP + phosphate  (cytosol)
   Genes: g.24945.CDS.2020
   MetaNetX MNXR2319

10. Folylpolyglutamate Synthetase (10Fthf) (FPGS7), EC 6.3.2.17
   10-Formyltetrahydrofolate + ATP + 4 L-glutamate -> 10-formyltetrahydrofolate-[Glu](5) + ADP + 3 H2O + H+ + phosphate  (cytosol)
   Genes: g.24945.CDS.2617 and g.24945.CDS.2617
   MetaNetX MNXR81305

11. formyltetrahydrofolate deformylase (FTHFD), EC 3.5.1.10
   10-Formyltetrahydrofolate + H2O -> Formate + H+ + 5,6,7,8-Tetrahydrofolate  (cytosol)
   Genes: g.24945.CDS.2726
   MetaNetX MNXR2317

12. Glutamate formiminotransferase (EC 2.1.2.5) @ Glutamate formyltransferase (GLUFORT)
   5-Formiminotetrahydrofolate + L-glutamate <-> N-Formimidoyl-L-glutamate + H+ + 5,6,7,8-Tetrahydrofolate  (cytosol)
   Genes: g.24945.CDS.2335
   MetaNetX MNXR32839

13. Glycine Cleavage System (GLYCL), EC 2.1.2.10
   Glycine + NAD+ + 5,6,7,8-Tetrahydrofolate -> CO2 + 5,10-Methylenetetrahydrofolate + NADH + Ammonium  (cytosol)
   Genes: g.24945.CDS.942
   MetaNetX MNXR83036

14. methylenetetrahydrofolate reductase NADPH2 (METFR), EC 1.5.1.20
   5-Methyltetrahydrofolate + NADP+ <-> 2 H+ + 5,10-Methylenetetrahydrofolate + NADPH  (cytosol)
   Genes: g.24945.CDS.1019
   MetaNetX MNXR3645

15. Methylenetetrahydrofolate Dehydrogenase (NADP) (MTHFD), EC 1.5.1.5
   5,10-Methylenetetrahydrofolate + NADP+ <-> 5,10-Methenyltetrahydrofolate + NADPH  (cytosol)
   Genes: g.24945.CDS.1201 and g.24945.CDS.1201
   Rhea 22815; KEGG R01220; MetaNetX MNXR101749

16. aminomethyltransferase (FOMETR)
   5-formyltetrahydrofolate(2-) + H+ <-> H2O + 5,10-Methenyltetrahydrofolate  (cytosol)
   Genes: g.24945.CDS.942
   MetaNetX MNXR2272

17. Methenyltetrahydrofolate Cyclohydrolase (MTHFC), EC 3.5.4.9
   H2O + 5,10-Methenyltetrahydrofolate <-> 10-Formyltetrahydrofolate + H+  (cytosol)
   Genes: g.24945.CDS.2020 or (g.24945.CDS.1201 and g.24945.CDS.1201)
   Rhea 23703; KEGG R01655; MetaNetX MNXR101748

18. dihydropteroate synthase (DHPS2), EC 2.5.1.15
   4-Aminobenzoate + 6-hydroxymethyl-dihydropterin pyrophosphate -> Dihydropteroate + Diphosphate  (cytosol)
   Genes: 1159488.5.peg.2749

19. dihydropteroate synthase (FOLD3), EC 2.5.1.15
   2-Amino-4-hydroxy-6-hydroxymethyl-7,8-dihydropteridine diphosphate + 4-Aminobenzoate -> Dihydropteroate + Diphosphate  (cytosol)
   Genes: 1159488.5.2749.peg
   MetaNetX MNXR69004

20. alkaline phosphatase (Dihydroneopterin) (AKP1), EC 3.1.3.1
   7,8-dihydroneopterin 3-triphosphate(4-) + 3 H2O -> Dihydroneopterin + 2 H+ + 3 phosphate  (cytosol)
   Genes: g.24945.CDS.1111 or g.24945.CDS.1024 or g.24945.CDS.505
   MetaNetX MNXR603

21. dihydroneopterin aldolase (DHNPA), EC 4.1.2.25
   Dihydroneopterin -> 2-Amino-4-hydroxy-6-hydroxymethyl-7,8-dihydropteridine + glycolaldehyde  (cytosol)
   Genes: 1159488.5.2748_7.peg
   MetaNetX MNXR1567

22. 2-amino-4-hydroxy-6-hydroxymethyldihydropteridine diphosphokinase (HPPK), EC 2.7.6.3
   2-Amino-4-hydroxy-6-hydroxymethyl-7,8-dihydropteridine + ATP -> 2-Amino-4-hydroxy-6-hydroxymethyl-7,8-dihydropteridine diphosphate + AMP + H+  (cytosol)
   Genes: 1159488.5.2747.peg
   MetaNetX MNXR55638

23. dihydroneopterin aldolase (DHNPA2), EC 4.1.2.25
   Dihydroneopterin -> 6-hydroxymethyl dihydropterin + glycolaldehyde  (cytosol)
   Genes: 1159488.5.peg.2748

24. 6-hydroxymethyl-dihydropterin pyrophosphokinase (HPPK2), EC 2.7.6.3
   6-hydroxymethyl dihydropterin + ATP -> 6-hydroxymethyl-dihydropterin pyrophosphate + AMP + H+  (cytosol)
   Genes: 1159488.5.peg.2747

25. Meso-diaminopimelate D-dehydrogenase (DAPMDH), EC 1.4.1.16
   meso-2,6-Diaminoheptanedioate + H2O + NADP+ <-> H+ + L-2-Amino-6-oxopimelate + NADPH + Ammonium  (cytosol)
   Genes: 1159488.5.2308.peg
   MetaNetX MNXR93769

26. Dihydroneopterin triphosphate pyrophosphatase (DNTPPA), EC 3.6.1.-
   7,8-dihydroneopterin 3-triphosphate(4-) + H2O -> Dihydroneopterin monophosphate + H+ + Diphosphate  (cytosol)
   MetaNetX MNXR1717

27. Dihydroneopterin monophosphate dephosphorylase (DNMPPA), EC 3.6.1.-
   Dihydroneopterin monophosphate + H2O -> Dihydroneopterin + phosphate  (cytosol)
   MetaNetX MNXR1716

28. 5-Formethyltetrahydrofolate Cyclo-Ligase (FTHFCL), EC 6.3.3.2
   5-formyltetrahydrofolate(2-) + ATP -> ADP + 5,10-Methenyltetrahydrofolate + phosphate  (cytosol)
   Genes: g.24945.CDS.2303
   Rhea 10491; KEGG R02301; MetaNetX MNXR99668

29. GTP 7, 8-8, 9-Dihydrolase (r0120), EC 3.5.4.16
   GTP + H2O -> Formamidopyrimidine nucleoside triphosphate  (cytosol)
   Genes: g.24945.CDS.1382
   MetaNetX MNXR2834

30. Formamidopyrimidine Nucleoside Triphosphate 7, 8-8, 9-Dihydrolase (r0775), EC 3.5.4.16
   Formamidopyrimidine nucleoside triphosphate + H2O -> 2,5-Diaminopyrimidine nucleoside triphosphate + Formate + H+  (cytosol)
   Genes: g.24945.CDS.1382
   MetaNetX MNXR85297

31. GTP 7, 8-8, 9-Dihydrolase (r0777), EC 3.5.4.16
   2,5-Diaminopyrimidine nucleoside triphosphate -> 2,5-Diamino-6-(5-triphosphoryl-3,4-trihydroxy-2-oxopentyl)- amino-4-oxopyrimidine  (cytosol)
   Genes: g.24945.CDS.1382
   MetaNetX MNXR74388

32. 2-Amino-4-Hydroxy-6- (Erythro-1, 2, 3-Trihydroxypropyl) Dihydropteridine Triphosphate 7, 8-8, 9-Dihydrolase (r0708), EC 3.5.4.16
   7,8-dihydroneopterin 3-triphosphate(4-) + H2O -> 2,5-Diamino-6-(5-triphosphoryl-3,4-trihydroxy-2-oxopentyl)- amino-4-oxopyrimidine  (cytosol)
   Genes: g.24945.CDS.1382
   MetaNetX MNXR74304